gliclazide pharmacodynamics pathway
Chinchilla lanigera, Rat Genome Database Pathway Ontology annotations

The pathway of gliclazide-target interaction and of the biochemical or physiological responses to drug. The drug is used in the treatment of type 2 diabetes mellitus. Genetic variations can cause differences in the response of the organism to the drug.

Identifier: PW:0002008
Parent terms: is a gliclazide drug pathway
Evidence codes: ISO sequence orthology

Genes annotated directly: ISO from SMPDB (6):
- Abcc8 (ATP binding cassette subfamily C member 8)
- Cacna1a (calcium voltage-gated channel subunit alpha1 A)
- Cacna2d2 (calcium voltage-gated channel auxiliary subunit alpha2delta 2)
- Cacnb1 (calcium voltage-gated channel auxiliary subunit beta 1)
- Ins (insulin)
- Slc2a2 (solute carrier family 2 member 2)
